Pathway: Ribosome - Planococcus plakortidis
KEGG pathway ppla03010
Organism: Planococcus plakortidis (Prokaryotes > Bacteria > Bacilli > Planococcus)
Derived from the reference map by orthology, which does not show that the pathway is active here.
Class: Genetic Information Processing > Translation

Genes
BBI15_00260: 16S ribosomal RNA [K01977]
BBI15_00695: 16S ribosomal RNA [K01977]
BBI15_01715: 16S ribosomal RNA [K01977]
BBI15_11700: 16S ribosomal RNA [K01977]
BBI15_11790: 16S ribosomal RNA [K01977]
BBI15_12045: 16S ribosomal RNA [K01977]
BBI15_12105: 16S ribosomal RNA [K01977]
BBI15_12500: 16S ribosomal RNA [K01977]
BBI15_14625: 16S ribosomal RNA [K01977]
BBI15_00265: 23S ribosomal RNA [K01980]
BBI15_00710: 23S ribosomal RNA [K01980]
BBI15_01720: 23S ribosomal RNA [K01980]
BBI15_11705: 23S ribosomal RNA [K01980]
BBI15_11795: 23S ribosomal RNA [K01980]
BBI15_12050: 23S ribosomal RNA [K01980]
BBI15_12120: 23S ribosomal RNA [K01980]
BBI15_12505: 23S ribosomal RNA [K01980]
BBI15_14630: 23S ribosomal RNA [K01980]
rrf (BBI15_00270): 5S ribosomal RNA [K01985]
rrf (BBI15_00715): 5S ribosomal RNA [K01985]
rrf (BBI15_01725): 5S ribosomal RNA [K01985]
rrf (BBI15_11710): 5S ribosomal RNA [K01985]
rrf (BBI15_11800): 5S ribosomal RNA [K01985]
rrf (BBI15_12055): 5S ribosomal RNA [K01985]
rrf (BBI15_12125): 5S ribosomal RNA [K01985]
rrf (BBI15_12510): 5S ribosomal RNA [K01985]
rrf (BBI15_14635): 5S ribosomal RNA [K01985]
BBI15_04775: 30S ribosomal protein S1 [K02945]
BBI15_05255: 30S ribosomal protein S2 [K02967]
BBI15_12355: 30S ribosomal protein S3 [K02982]
BBI15_02115: 30S ribosomal protein S4 [K02986]
BBI15_12405: 30S ribosomal protein S5 [K02988]
BBI15_11585: 30S ribosomal protein S6 [K02990]
BBI15_12260: 30S ribosomal protein S7 [K02992]
BBI15_12390: 30S ribosomal protein S8 [K02994]
BBI15_12480: 30S ribosomal protein S9 [K02996]
BBI15_12320: 30S ribosomal protein S10 [K02946]
BBI15_12440: 30S ribosomal protein S11 [K02948]
BBI15_12255: 30S ribosomal protein S12 [K02950]
BBI15_12435: 30S ribosomal protein S13 [K02952]
BBI15_10855: 30S ribosomal protein S14 [K02954]
BBI15_05160: 30S ribosomal protein S15 [K02956]
BBI15_05345: 30S ribosomal protein S16 [K02959]
BBI15_12370: 30S ribosomal protein S17 [K02961]
BBI15_11575: 30S ribosomal protein S18 [K02963]
BBI15_12345: 30S ribosomal protein S19 [K02965]
BBI15_03035: 30S ribosomal protein S20 [K02968]
BBI15_03090: 30S ribosomal protein S21 [K02970]
BBI15_12225: 50S ribosomal protein L1 [K02863]
BBI15_12340: 50S ribosomal protein L2 [K02886]
BBI15_12325: 50S ribosomal protein L3 [K02906]
BBI15_12330: 50S ribosomal protein L4 [K02926]
BBI15_12385: 50S ribosomal protein L5 [K02931]
BBI15_12395: 50S ribosomal protein L6 [K02933]
BBI15_11555: 50S ribosomal protein L9 [K02939]
BBI15_12230: 50S ribosomal protein L10 [K02864]
BBI15_12220: 50S ribosomal protein L11 [K02867]
BBI15_12235: 50S ribosomal protein L7/L12 [K02935]
BBI15_12475: 50S ribosomal protein L13 [K02871]
BBI15_12375: 50S ribosomal protein L14 [K02874]
BBI15_12415: 50S ribosomal protein L15 [K02876]
BBI15_12360: 50S ribosomal protein L16 [K02878]
BBI15_12450: 50S ribosomal protein L17 [K02879]
BBI15_12400: 50S ribosomal protein L18 [K02881]
BBI15_05325: 50S ribosomal protein L19 [K02884]
BBI15_02380: 50S ribosomal protein L20 [K02887]
BBI15_02755: 50S ribosomal protein L21 [K02888]
BBI15_12350: 50S ribosomal protein L22 [K02890]
BBI15_12335: 50S ribosomal protein L23 [K02892]
BBI15_12380: 50S ribosomal protein L24 [K02895]
BBI15_11925: 50S ribosomal protein L25/general stress protein Ctc [K02897]
BBI15_02765: 50S ribosomal protein L27 [K02899]
BBI15_12365: 50S ribosomal protein L29 [K02904]
BBI15_12410: 50S ribosomal protein L30 [K02907]
BBI15_08270: 50S ribosomal protein L31 [K02909]
BBI15_10860: 50S ribosomal protein L33 [K02913]
BBI15_02375: 50S ribosomal protein L35 [K02916]
